MapMan bin: Chromatin organisation > histone chaperone activities
Species: Asparagus officinalis
Database: MapMan bin assignment (PLAZA 5.0)
Identifier: 12.2
Parent bin: Chromatin organisation
Child terms with annotated genes: Chromatin organisation > histone chaperone activities > CAF1 histone chaperone complex (8); Chromatin organisation > histone chaperone activities > FACT histone chaperone complex (4); Chromatin organisation > histone chaperone activities > HIRA histone chaperone complex (3); Chromatin organisation > histone chaperone activities > histone chaperone (ASF1) (3); Chromatin organisation > histone chaperone activities > histone chaperone (NASP) (2); Chromatin organisation > histone chaperone activities > histone chaperone (NAP) (4); Chromatin organisation > histone chaperone activities > histone chaperone (NRP) (4)

Chromatin organisation > histone chaperone activities > CAF1 histone chaperone complex (8):
evm.TU.AsparagusV1_06.1928.V1.1, evm.TU.AsparagusV1_07.2656.V1.1, evm.TU.AsparagusV1_03.2940.V1.1, evm.TU.AsparagusV1_08.480.V1.1, evm.TU.AsparagusV1_04.1903.V1.1, evm.TU.AsparagusV1_09.725.V1.1, evm.TU.AsparagusV1_06.1929.V1.1, evm.TU.AsparagusV1_01.2358.V1.1

Chromatin organisation > histone chaperone activities > FACT histone chaperone complex (4):
- evm.TU.AsparagusV1_03.2971.V1.1
- evm.TU.AsparagusV1_01.2251.V1.1
- evm.TU.AsparagusV1_07.2829.V1.1
- evm.TU.AsparagusV1_02.2247.V1.1

Chromatin organisation > histone chaperone activities > HIRA histone chaperone complex (3):
- evm.TU.AsparagusV1_10.891.V1.1
- evm.TU.AsparagusV1_04.2938.V1.1
- evm.TU.AsparagusV1_03.1662.V1.1

Chromatin organisation > histone chaperone activities > histone chaperone (ASF1) (3):
- evm.TU.AsparagusV1_01.2906.V1.1
- evm.TU.AsparagusV1_04.1894.V1.1
- evm.TU.AsparagusV1_06.676.V1.1

Chromatin organisation > histone chaperone activities > histone chaperone (NASP) (2):
evm.TU.AsparagusV1_08.1487.V1.1 evm.TU.AsparagusV1_08.1705.V1.1

Chromatin organisation > histone chaperone activities > histone chaperone (NAP) (4):
- evm.TU.AsparagusV1_08.507.V1.1
- evm.TU.AsparagusV1_03.2378.V1.1
- evm.TU.AsparagusV1_01.2334.V1.1
- evm.TU.AsparagusV1_06.1037.V1.1

Chromatin organisation > histone chaperone activities > histone chaperone (NRP) (4):
evm.TU.AsparagusV1_07.3938.V1.1 evm.TU.AsparagusV1_03.94.V1.1 evm.TU.AsparagusV1_07.3521.V1.1 evm.TU.AsparagusV1_03.1699.V1.1
